Protein modification > phosphorylation > protein aspartate phosphatase superfamily
Physcomitrium patens, MapMan bin assignment (MapMan store resource 542)

Identifier: 18.4.26
Parent bin: Protein modification > phosphorylation
Child terms with annotated genes: Protein modification > phosphorylation > protein aspartate phosphatase superfamily > FCP phosphatase families (13); Protein modification > phosphorylation > protein aspartate phosphatase superfamily > phosphatase (EYA) (4)

Protein modification > phosphorylation > protein aspartate phosphatase superfamily > FCP phosphatase families (13):
- pp3c9_21430v3.1
- pp3c23_18380v3.1
- pp3c11_20840v3.1
- pp3c8_24140v3.1
- pp3c20_10110v3.1
- pp3c1_27970v3.1
- pp3c8_21800v3.1
- pp3c8_3780v3.1
- pp3c8_21120v3.1
- pp3c20_1520v3.1
- pp3c21_5480v3.1
- pp3c21_5570v3.1
- pp3c7_6260v3.1

Protein modification > phosphorylation > protein aspartate phosphatase superfamily > phosphatase (EYA) (4):
- pp3c1_31250v3.1
- pp3c17_17110v3.1
- pp3c2_10940v3.1
- pp3c2_15970v3.1
